Response to Aluminum stress

Organism: Brachypodium distachyon
Source: Plant Reactome R-BDI-9639136; GO: response to aluminum ion (GO:0010044)

Inferred computationally, by protein orthology, from the curated rice pathway; names of forms and residue numbers follow that pathway's proteins.

Part of: Response to heavy metals

Steps (the source gives no order):

1. Efflux of UDP-Glucose
Inputs: UDP-Glc [cytosol]
Outputs: UDP-Glc [extracellular region]
Catalysed by: STAR1:STAR2 [plasma membrane], UDP-glucose transmembrane transporter activity
Where:
  UDP-Glc = UDP-alpha-D-glucose(2-)
  STAR1:STAR2 = complex of LOC100835920, LOC100844064

2. Influx of Mg++
Inputs: Mg2+ [extracellular region]
Outputs: Mg2+ [cytosol]
Catalysed by: LOC100827141 [plasma membrane], magnesium ion transmembrane transporter activity

3. Sequesteration of Al
Inputs: Al3+ [cytosol]
Outputs: Al3+ [plant-type vacuole lumen]
Catalysed by: LOC100843506 [plant-type vacuole membrane], ABC-type transporter activity
Where:
  Al3+ = aluminium(3+)

4. Chelation of Al by peptide
Inputs: BRADI_2g04895v3 [plasma membrane] + Al3+ [extracellular region]
Outputs: CDT3:Al [plasma membrane]
Where:
  CDT3:Al = complex of BRADI_2g04895v3, Al3+

5. Efflux of citrate
Inputs: CIT [cytosol]
Outputs: CIT [extracellular region]
Catalysed by: LOC100842762 [plasma membrane], citrate transmembrane transporter activity
Where:
  CIT = citrate(3-)

Participating genes (6): BRADI_2g04895v3, LOC100827141, LOC100835920, LOC100842762, LOC100843506, LOC100844064